Biotin biosynthesis II

Organism: Lupinus angustifolius
Source: Plant Reactome R-LAN-1119610; GO: biotin biosynthetic process (GO:0009102)

Inferred computationally, by protein orthology, from the curated rice pathway; names of forms and residue numbers follow that pathway's proteins.

Parent pathway: Cofactor biosyntheses

Steps in order:

Reaction 1: 8-amino-7-oxononanoate synthase
pimeloyl-CoA + L-Ala -> 7-keto-8-aminopelargonate + CO2 + CoA-SH
Takes place in: cytosol
Catalysed by: 8-amino-7-oxononanoate synthase, 8-amino-7-oxononanoate synthase activity (EC 2.3.1.47)
Where:
  L-Ala = L-alanine zwitterion
  7-keto-8-aminopelargonate = 8-amino-7-oxononanoic acid
  CoA-SH = coenzyme A(4-)
  8-amino-7-oxononanoate synthase = any of Homologues of aminotransferase (LOC_OS02G56300.1), Homologues of Threonine aldolase, Homologues of serine palmitoyltransferase 2 (LOC_OS11G31640.1)
  Homologues of aminotransferase (LOC_OS02G56300.1) = any of LOC109343200, LOC109350350, LOC109337329
  Homologues of Threonine aldolase = any of LOC109335056, LOC109345394, LOC109353571
  Homologues of serine palmitoyltransferase 2 (LOC_OS11G31640.1) = any of LOC109347489, TanjilG_08888, LOC109336736, LOC109341095
Followed by: step 2

Reaction 2: adenosylmethionine--8-amino-7-oxononanoate aminotransferase
7-keto-8-aminopelargonate + AdoMet -> S-adenosyl-4-methylthio-2-oxobutanoate + 7,8-diaminopelargonate
Takes place in: cytosol
Catalysed by: adenosylmethionine--8-amino-7-oxononanoate transaminase, S-adenosyl-L-methionine:8-amino-7-oxononanoate transaminase activity (EC 2.6.1.62)
Where:
  AdoMet = S-adenosyl-L-methionine zwitterion
  S-adenosyl-4-methylthio-2-oxobutanoate = S-adenosyl-4-methylthio-2-oxobutanoic acid
  7,8-diaminopelargonate = 7,8-diaminononanoic acid
  adenosylmethionine--8-amino-7-oxononanoate transaminase = any of Homologues of aminotransferase (LOC_OS08G10510.1), Homologues of aminotransferase (LOC_OS05G39770.1), LOC109330219, LOC109362250
  Homologues of aminotransferase (LOC_OS08G10510.1) = any of LOC109325764, LOC109354047, LOC109355542
  Homologues of aminotransferase (LOC_OS05G39770.1) = any of LOC109361446, LOC109328971, LOC109359473, LOC109361536, LOC109325301

Reaction 3: biotin synthase
a sulfurated sulfur donor + a sulfur donor + dethiobiotin -> an unsulfurated sulfur acceptor + 9-mercaptodethiobiotin
Takes place in: cytosol
Catalysed by: Homologues of biotin synthase (LOC_OS08G42730.1), biotin synthase activity (EC 2.8.1.6)
Where:
  Homologues of biotin synthase (LOC_OS08G42730.1) = any of LOC109325861, LOC109353158
Followed by: step 4

Reaction 4: biotin synthase
9-mercaptodethiobiotin -> Btn
Takes place in: cytosol
Catalysed by: Homologues of biotin synthase (LOC_OS08G42730.1), biotin synthase activity (EC 2.8.1.6)
Where:
  Btn = biotin

Participating genes (22): LOC109325301, LOC109325764, LOC109325861, LOC109328971, LOC109330219, LOC109335056, LOC109336736, LOC109337329, LOC109341095, LOC109343200, LOC109345394, LOC109347489, LOC109350350, LOC109353158, LOC109353571, LOC109354047, LOC109355542, LOC109359473, LOC109361446, LOC109361536, LOC109362250, TanjilG_08888